Pathway: Cytoskeleton in muscle cells - Agaricus bisporus var. burnettii JB137-S8
KEGG pathway abp04820
Organism: Agaricus bisporus var. burnettii JB137-S8 (Eukaryotes > Fungi > Basidiomycetes > Agaricomycetes)
The steps and any description are KEGG's general ones. This genome's genes are matched to them by orthology.
Class: Cellular Processes > Cell motility

Genes
AGABI1DRAFT_113955 (AGABI1DRAFT113955): hypothetical protein [K10364]
AGABI1DRAFT_75343 (AGABI1DRAFT75343): hypothetical protein [K10365]
AGABI1DRAFT_119949 (AGABI1DRAFT119949): hypothetical protein [K05740]
AGABI1DRAFT_81934 (AGABI1DRAFT81934): hypothetical protein [K01689; EC 4.2.1.11]
AGABI1DRAFT_117790 (AGABI1DRAFT117790): hypothetical protein [K01490; EC 3.5.4.6]
AGABI1DRAFT_120906 (AGABI1DRAFT120906): hypothetical protein [K01490; EC 3.5.4.6]
